Nucleotide Salvage Pathway in Methylobacillus rhizosphaerae Ca 68
Subsystem of EMBL GEMs Methylobacillus rhizosphaerae Ca 68, a genome-scale metabolic model of Methylobacillus rhizosphaerae Ca 68. It holds 75 reactions and 44 genes.
The model file names no subsystems; reactions are grouped by the subsystem or pathway that their identifiers have in BiGG, VMH, KEGG or MetaCyc, so a group may be only a fragment of its pathway.

- AMP + ATP <-> 2 ADP in the cytosol. Adenylate kinase (EC 2.7.4.3), encoded by WP_089374527.1.
- AMP + GTP <-> ADP + GDP in the cytosol. Adentylate kinase (GTP) (EC 2.7.4.4), encoded by WP_089374527.1.
- ADPribose + H2O -> AMP + 2 H+ + Alpha-D-Ribose 5-phosphate in the cytosol. ADPribose diphosphatase (EC 3.6.1.13), encoded by WP_089376070.1.
- Adenine + 5-Phospho-alpha-D-ribose 1-diphosphate -> AMP + Diphosphate in the cytosol. Adenine phosphoribosyltransferase (EC 2.4.2.8), encoded by WP_089374350.1.
- 2 ATP + H+ -> P1,P4-Bis(5'-adenosyl) tetraphosphate + Diphosphate in the cytosol. Ap4A synthetase (EC 2.7.7), encoded by WP_089375115.1.
- P1,P4-Bis(5'-adenosyl) tetraphosphate + H2O -> 2 ADP + 2 H+ in the cytosol. Ap4A hydrolase (EC 3.6.1.41), encoded by WP_089375687.1.
- ATP + H+ + H2O -> ITP + Ammonium in the cytosol. ATP amine hydrolysis (spontaneous) (EC 3.5.4.18), spontaneous (no gene).
- AMP + ITP <-> ADP + IDP in the cytosol. Adentylate kinase (ITP), encoded by WP_089374527.1.
- H2O + ITP -> H+ + IDP + Phosphate in the cytosol. Nucleoside-triphosphatase (ITP) (EC 3.6.1.5), encoded by WP_089375629.1.
- H2O + ITP -> H+ + IMP + Diphosphate in the cytosol. Nucleoside triphosphate pyrophosphorylase (itp) (EC 3.6.1.8), encoded by WP_089375367.1.
- H2O + IMP -> Inosine + Phosphate in the cytosol. 5'-nucleotidase (IMP) (EC 3.1.3.5), encoded by WP_089374655.1.
- ATP + Inosine -> ADP + H+ + IMP in the cytosol. Insosine kinase (EC 2.7.1.73), no gene assigned.
- Cytosine + H+ + H2O -> Ammonium + Uracil in the cytosol. Cytosine deaminase (EC 3.5.4.1), encoded by WP_089374645.1.
- 5,6-dihydrouracil + Nicotinamide adenine dinucleotide <-> H+ + Nicotinamide adenine dinucleotide - reduced + Uracil in the cytosol. Dihydrouracil dehydrogenase (NAD) (EC 1.3.1.1), no gene assigned.
- 5-Phospho-alpha-D-ribose 1-diphosphate + Uracil -> Diphosphate + UMP in the cytosol. Uracil phosphoribosyltransferase (EC 2.4.2.9), encoded by WP_089374564.1.
- H2O + UMP -> Phosphate + Uridine in the cytosol. 5'-nucleotidase (UMP) (EC 3.1.3.5), encoded by WP_089374458.1 or WP_089374655.1.
- ATP + Uridine -> ADP + H+ + UMP in the cytosol. Uridine kinase  ATPUridine (EC 2.7.1.48), no gene assigned.
- ATP + UMP <-> ADP + UDP in the cytosol. UMP kinase (EC 2.7.4.4), encoded by WP_089375012.1 or WP_089375522.1.
- ATP + CMP <-> ADP + CDP in the cytosol. Cytidylate kinase (CMP) (EC 2.7.4.25), encoded by WP_089375012.1.
- ATP + CDP <-> ADP + CTP in the cytosol. Nucleoside-diphosphate kinase (ATP:CDP) (EC 2.7.4.6), encoded by WP_089374527.1 or WP_089374825.1.
- CTP + H2O -> CDP + H+ + Phosphate in the cytosol. Nucleoside-triphosphatase (CTP) (EC 3.6.1.5), encoded by WP_089375629.1.
- CDP + Reduced thioredoxin -> DCDP + H2O + Oxidized thioredoxin in the cytosol. Ribonucleoside-diphosphate reductase (CDP) (EC 1.17.4.1), encoded by WP_089374432.1 or WP_089374653.1 or (WP_089376197.1 and WP_089376198.1) or (WP_089374432.1 and WP_089376197.1 and WP_089376198.1) or (WP_089374653.1 and WP_089376197.1 and WP_089376198.1) or (WP_089374939.1 and WP_089376197.1 and WP_089376198.1).
- ATP + DCMP <-> ADP + DCDP in the cytosol. Cytidylate kinase (dCMP) (EC 2.7.4.25), encoded by WP_089375012.1.
- ATP + DCDP <-> ADP + DCTP in the cytosol. Nucleoside-diphosphate kinase (ATP:dCDP) (EC 2.7.4.6), encoded by WP_089374527.1 or WP_089374825.1.
- DCTP + H+ + H2O -> DUTP + Ammonium in the cytosol. DCTP deaminase (EC 3.5.4.13), encoded by WP_089375023.1.
- DUTP + H2O -> DUMP + H+ + Diphosphate in the cytosol. DUTP diphosphatase (EC 3.6.1.23), encoded by WP_089375801.1.
- DUMP + H2O -> Deoxyuridine + Phosphate in the cytosol. 5'-nucleotidase (dUMP) (EC 3.1.3.89), encoded by WP_089374655.1.
- ATP + Deoxyuridine -> ADP + DUMP + H+ in the cytosol. Deoxyuridine kinase (ATP:Deoxyuridine) (EC 2.7.1.21), no gene assigned.
- DUMP + 5,10-Methylenetetrahydrofolate -> 7,8-Dihydrofolate + DTMP in the cytosol. Thymidylate synthase (EC 2.1.1.45), encoded by WP_089375031.1 or WP_089376106.1.
- ATP + DTMP <-> ADP + DTDP in the cytosol. DTMP kinase (EC 2.7.4.9), encoded by WP_089375499.1.
- ATP + DTDP <-> ADP + DTTP in the cytosol. Nucleoside-diphosphate kinase (ATP:dTDP) (EC 2.7.4.6), encoded by WP_089374527.1 or WP_089374825.1.
- DTMP + H2O -> Phosphate + Thymidine in the cytosol. 5'-nucleotidase (dTMP) (EC 3.1.3.89), encoded by WP_089374655.1.
- ATP + Thymidine -> ADP + DTMP + H+ in the cytosol. Thymidine kinase (ATP:thymidine) (EC 2.7.1.21), no gene assigned.
- ATP + DUMP <-> ADP + DUDP in the cytosol. Uridylate kinase (dUMP) (EC 2.7.4.9), encoded by WP_089375499.1.
- ATP + DUDP <-> ADP + DUTP in the cytosol. Nucleoside-diphosphate kinase (ATP:dUDP) (EC 2.7.4.6), encoded by WP_089374527.1 or WP_089374825.1.
- 2 GTP -> 2 Diphosphate + Cyclic diguanosine monophosphate in the cytosol. Diguanylate cyclase, encoded by WP_089374327.1 or WP_089374354.1 or WP_089374448.1 or WP_089374449.1 or WP_089374681.1 or WP_089374700.1 or WP_089375135.1 or WP_089375317.1 or WP_089376029.1 or WP_089376382.1.
- GTP + H+ + H2O -> Ammonium + XTP in the cytosol. GTP amine hydrolysis (spontaneous), spontaneous (no gene).
- H2O + XTP -> H+ + Diphosphate + Xanthosine 5'-phosphate in the cytosol. Nucleoside triphosphate pyrophosphorylase (xtp) (EC 3.6.1.66), encoded by WP_089375367.1.
- H2O + Xanthosine 5'-phosphate -> Phosphate + Xanthosine in the cytosol. 5'-nucleotidase (XMP) (EC 3.1.3.5), encoded by WP_089374655.1.
- H2O + 5-Phosphoguanylyl(3->5)guanosine -> 2 GMP + H+ in the cytosol. Linear diguanylate phosphodiesterase, no gene assigned.
- ATP + GMP <-> ADP + GDP in the cytosol. Guanylate kinase (GMP:ATP) (EC 2.7.4.8), encoded by WP_089375410.1.
- GMP + H2O -> Guanosine + Phosphate in the cytosol. 5'-nucleotidase (GMP) (EC 3.1.3.5), encoded by WP_089374655.1.
- ATP + Guanosine -> ADP + GMP + H+ in the cytosol. Guanosine kinase (EC 2.7.1.73), no gene assigned.
- ATP + GDP <-> ADP + GTP in the cytosol. Nucleoside-diphosphate kinase (ATP:GDP) (EC 2.7.4.6), encoded by WP_089374527.1 or WP_089374825.1.
- ATP + UDP <-> ADP + UTP in the cytosol. Nucleoside-diphosphate kinase (ATP:UDP) (EC 2.7.4.6), encoded by WP_089374527.1 or WP_089374825.1.
- ATP + H+ + Nicotinate D-ribonucleotide <-> Deamino-NAD+ + Diphosphate in the cytosol. Nicotinate-nucleotide adenylyltransferase (EC 2.7.7.18), encoded by WP_089374522.1.
- DCMP + H2O -> Deoxycytidine + Phosphate in the cytosol. 5'-nucleotidase (dCMP) (EC 3.1.3.89), encoded by WP_089374655.1.
- CMP + H2O -> Cytidine + Phosphate in the cytosol. 5'-nucleotidase (CMP) (EC 3.1.3.91), encoded by WP_089374458.1 or WP_089374655.1.
- Cytidine + GTP -> CMP + GDP + H+ in the cytosol. Cytidine kinase (GTP) (EC 2.7.1.48), no gene assigned.
- AMP + H2O -> Adenosine + Phosphate in the cytosol. 5'-nucleotidase (AMP) (EC 3.1.3.5), encoded by WP_089374655.1.
- Adenosine + ATP -> ADP + AMP + H+ in the cytosol. Adenosine kinase (EC 2.7.1.74), encoded by WP_089374527.1 or WP_089375829.1.
- GTP + H2O -> GDP + H+ + Phosphate in the cytosol. Nucleoside-triphosphatase (GTP) (EC 3.6.5.6), encoded by WP_089375629.1.
- GTP + H2O -> GMP + H+ + Diphosphate in the cytosol. Nucleoside triphosphate pyrophosphorylase (gtp) (EC 3.6.1.8), encoded by WP_089374480.1.
- GTP + H2O -> Guanosine + Inorganic triphosphate in the cytosol. Nucleoside triphosphate tripolyhydrolase, encoded by WP_089374589.1.
- ADP + Reduced thioredoxin -> DADP + H2O + Oxidized thioredoxin in the cytosol. Ribonucleoside-diphosphate reductase (ADP) (EC 1.17.4.1), encoded by WP_089374432.1 or WP_089374653.1 or (WP_089376197.1 and WP_089376198.1) or (WP_089374432.1 and WP_089376197.1 and WP_089376198.1) or (WP_089374653.1 and WP_089376197.1 and WP_089376198.1) or (WP_089374939.1 and WP_089376197.1 and WP_089376198.1).
- ATP + DAMP <-> ADP + DADP in the cytosol. Deoxyadenylate kinase (EC 2.7.4.3), encoded by WP_089374456.1 or WP_089374527.1.
- ATP + DADP <-> ADP + DATP in the cytosol. Nucleoside-diphosphate kinase (ATP:dADP) (EC 2.7.4.6), encoded by WP_089374527.1 or WP_089374825.1.
- DATP + H+ + H2O -> DITP + Ammonium in the cytosol. DATP amine hydrolysis (spontaneous), spontaneous (no gene).
- DITP + H2O -> DIMP + H+ + Diphosphate in the cytosol. Nucleoside triphosphate pyrophosphorylase (ditp) (EC 3.6.1.66), encoded by WP_089375367.1.
- DIMP + H2O -> Deoxyinosine + Phosphate in the cytosol. 5'-nucleotidase (dIMP), encoded by WP_089374655.1.
- Deoxyinosine + Phosphate <-> 2-Deoxy-D-ribose 1-phosphate + Hypoxanthine in the cytosol. Purine-nucleoside phosphorylase (Deoxyinosine) (EC 2.4.2.4), no gene assigned.
- Deoxyguanosine + Phosphate <-> 2-Deoxy-D-ribose 1-phosphate + Guanine in the cytosol. Purine-nucleoside phosphorylase (Deoxyguanosine) (EC 2.4.2.4), no gene assigned.
- Guanine + 5-Phospho-alpha-D-ribose 1-diphosphate -> GMP + Diphosphate in the cytosol. Guanine phosphoribosyltransferase (EC 2.4.2.8), encoded by WP_089376233.1.
- H2O + Hypoxanthine + Nicotinamide adenine dinucleotide -> H+ + Nicotinamide adenine dinucleotide - reduced + Xanthine in the cytosol. Hypoxanthine dehydrogenase (EC 1.17.1.4), encoded by WP_089375309.1.
- H2O + Nicotinamide adenine dinucleotide + Xanthine -> H+ + Nicotinamide adenine dinucleotide - reduced + Urate in the cytosol. Xanthine dehydrogenase (EC 1.17.1.4), encoded by WP_089375309.1.
- Hypoxanthine + 5-Phospho-alpha-D-ribose 1-diphosphate -> IMP + Diphosphate in the cytosol. Hypoxanthine phosphoribosyltransferase (Hypoxanthine) (EC 2.4.2.8), encoded by WP_089376233.1.
- DATP + H2O -> DAMP + H+ + Diphosphate in the cytosol. Nucleoside triphosphate pyrophosphorylase (datp) (EC 3.6.1.19), encoded by WP_089374351.1.
- DAMP + H2O -> Deoxyadenosine + Phosphate in the cytosol. 5'-nucleotidase (dAMP) (EC 3.1.3.89), encoded by WP_089374655.1.
- GDP + Reduced thioredoxin -> DGDP + H2O + Oxidized thioredoxin in the cytosol. Ribonucleoside-diphosphate reductase (GDP) (EC 1.17.4.1), encoded by WP_089374432.1 or WP_089374653.1 or (WP_089376197.1 and WP_089376198.1) or (WP_089374432.1 and WP_089376197.1 and WP_089376198.1) or (WP_089374653.1 and WP_089376197.1 and WP_089376198.1) or (WP_089374939.1 and WP_089376197.1 and WP_089376198.1).
- ATP + DGMP <-> ADP + DGDP in the cytosol. Deoxyguanylate kinase (dGMP:ATP) (EC 2.7.4.8), encoded by WP_089375410.1.
- ATP + DGDP <-> ADP + DGTP in the cytosol. Nucleoside-diphosphate kinase (ATP:dGDP) (EC 2.7.4.6), encoded by WP_089374527.1 or WP_089374825.1.
- DGTP + H2O -> DGMP + H+ + Diphosphate in the cytosol. Nucleoside triphosphate pyrophosphorylase (dgtp) (EC 3.6.1.19), encoded by WP_089374480.1.
- DGMP + H2O -> Deoxyguanosine + Phosphate in the cytosol. 5'-nucleotidase (dGMP) (EC 3.1.3.89), encoded by WP_089374655.1.
- DGTP + H2O -> Deoxyguanosine + Inorganic triphosphate in the cytosol. Nucleoside triphosphate tripolyhydrolase (EC 3.1.5.1), encoded by WP_089374325.1 or WP_089374589.1.
- Reduced thioredoxin + UDP -> DUDP + H2O + Oxidized thioredoxin in the cytosol. Ribonucleoside-diphosphate reductase (UDP) (EC 1.17.4.1), encoded by WP_089374432.1 or WP_089374653.1 or (WP_089376197.1 and WP_089376198.1) or (WP_089374432.1 and WP_089376197.1 and WP_089376198.1) or (WP_089374653.1 and WP_089376197.1 and WP_089376198.1) or (WP_089374939.1 and WP_089376197.1 and WP_089376198.1).